Acarbose and validamycin biosynthesis - Fervidibacillus halotolerans
KEGG pathway fhl00525
Organism: Fervidibacillus halotolerans (Prokaryotes > Bacteria > Bacilli > Fervidibacillus)
The steps and any description are KEGG's general ones. This genome's genes are matched to them by orthology.
Only part of this genome's gene assignments is listed here.
Class: Metabolism > Biosynthesis of other secondary metabolites

Reactions:
  dTDP-glucose => dTDP-4-oxo-6-deoxy-D-glucose. dTDP-glucose <=> dTDP-4-oxo-6-deoxy-D-glucose + H2O (R06513, EC 4.2.1.46). Catalysed by dTDP-glucose 4,6-dehydratase: rfbB (OE105_11100).
